Momilactone biosynthesis

Organism: Quercus lobata
Source: Plant Reactome R-QLO-1119308; GO: diterpene phytoalexin biosynthetic process (GO:0051502)

Inferred computationally, by protein orthology, from the curated rice pathway; names of forms and residue numbers follow that pathway's proteins.

Parent pathway: Secondary metabolism

Steps, following the curated links (steps without a link are placed after those that make their inputs):

Step 1. geranylgeranyl diphosphate->syn-copalyl diphosphate
geranylgeranyl diphosphate -> syn-copalyl diphosphate
Location: plastid stroma
Catalyst: QL12p021436
Where:
  geranylgeranyl diphosphate = 2-trans,6-trans,10-trans-geranylgeranyl diphosphate
  syn-copalyl diphosphate = 5alpha,9beta,10alpha-labda-8(20),13-dien-15-yl diphosphate
Next: step 2

Step 2. syn-copalyl diphosphate->9beta-pimara-7,15-diene
syn-copalyl diphosphate -> 9beta-pimara-7,15-diene
Location: plastid stroma
Catalyst: LOC115983925

Step 3. 3beta-Hydroxy-9beta-pimara-7,15-diene-19,6beta-olide->momilactone A
3beta-Hydroxy-9beta-pimara-7,15-diene-19,6beta-olide -> momilactone A
Location: plastid stroma
Catalyst: Homologues of sex determination protein tasselseed-2 (LOC_OS04G10010.1)
Where:
  Homologues of sex determination protein tasselseed-2 (LOC_OS04G10010.1) = any of QL07p037889, QL07p037929, LOC115953780, QL93p1999_0109, QL93p1999_0114, LOC115952522

Participating genes (8): LOC115952522, LOC115953780, LOC115983925, QL07p037889, QL07p037929, QL12p021436, QL93p1999_0109, QL93p1999_0114